Organism: Winogradskyella epiphytica. Proteins placed by automatic annotation (unreviewed entries).

Sub-pathway: L-serine from 3-phospho-D-glycerate
Step 2 of 3: phosphoserine transaminase (EC 2.6.1.52). Genes: serC (DFQ11_102307, A0A2V4XJA0)
  O-phospho-L-serine + 2-oxoglutarate = 3-phosphooxypyruvate + L-glutamate [RHEA:14329]
  4-(phosphooxy)-L-threonine + 2-oxoglutarate = (R)-3-hydroxy-2-oxo-4-phosphooxybutanoate + L-glutamate [RHEA:16573]
Step 3 of 3: phosphoserine phosphatase (EC 3.1.3.3). Genes: DFQ11_102371 (A0A2V4XFZ1)
  O-phospho-L-serine + H2O = L-serine + phosphate [RHEA:21208]
  O-phospho-D-serine + H2O = D-serine + phosphate [RHEA:24873]

Pathway: L-serine biosynthesis (amino-acid biosynthesis) in Winogradskyella epiphytica.
